Pathway: RNA degradation - Vibrio harveyi
KEGG pathway vhr03018
Organism: Vibrio harveyi (Prokaryotes > Bacteria > other Gammaproteobacteria > Vibrio)
Projected from a reference pathway through KEGG orthologs, so not all of it need apply to this organism.
Class: Genetic Information Processing > Folding, sorting and degradation

[Genes]
  AL538_11940: RNA pyrophosphohydrolase [K08311; EC 3.6.1.-]
  AL538_03935: ribonuclease E [K08300; EC 3.1.26.12]
  AL538_09225: ATP-dependent RNA helicase RhlB [K03732; EC 5.6.2.7]
  AL538_06745: phosphopyruvate hydratase [K01689; EC 4.2.1.11]
  pnp (AL538_06155): polyribonucleotide nucleotidyltransferase [K00962; EC 2.7.7.8]
  AL538_24045: ATP-dependent helicase [K11927; EC 5.6.2.7]
  AL538_21890: ATP-dependent RNA helicase [K11927; EC 5.6.2.7]
  AL538_19845: DEAD/DEAH box helicase [K11927; EC 5.6.2.7]
  AL538_25630: ATP-dependent helicase [K11927; EC 5.6.2.7]
  AL538_14190: RNA helicase [K11927; EC 5.6.2.7]
  AL538_08050: ribonuclease R [K12573; EC 3.1.13.1]
  AL538_25490: ATP-dependent RNA helicase [K05592; EC 5.6.2.7]
  AL538_09245: DNA helicase RecQ [K03654; EC 5.6.2.4]
  AL538_05620: RecQ family ATP-dependent DNA helicase [K03654; EC 5.6.2.4]
  rho (AL538_09215): transcription termination factor Rho [K03628]
  pfkA (AL538_08355): 6-phosphofructokinase [K00850; EC 2.7.1.11]
  AL538_12730: molecular chaperone DnaK [K04043]
  groL (AL538_08340): molecular chaperone GroEL [K04077; EC 5.6.1.7]
  AL538_08095: RNA chaperone Hfq [K03666]
  ppk1 (AL538_12215): polyphosphate kinase 1 [K00937; EC 2.7.4.1]
  ppk2 (AL538_12255): polyphosphate kinase 2 [K22468; EC 2.7.4.34]
  AL538_06415: polynucleotide adenylyltransferase PcnB [K00970; EC 2.7.7.19]
